# Acarbose and validamycin biosynthesis - Lentisphaera profundi
KEGG pathway lpro00525
Organism: Lentisphaera profundi (Prokaryotes > Bacteria > Lentisphaerota > Lentisphaera)
Genes are placed on KEGG's reference pathway by orthology. The organism may not use every step.
Only part of this genome's gene assignments is listed here.
Class: Metabolism > Biosynthesis of other secondary metabolites

Reactions:
- D-Glucose 1-phosphate => dTDP-glucose. dTTP + D-Glucose 1-phosphate <=> Diphosphate + dTDP-glucose (R02328, EC 2.7.7.24). Catalysed by glucose-1-phosphate thymidylyltransferase: rfbA (PQO03_09580), rfbA (PQO03_15005).
- dTDP-glucose => dTDP-4-oxo-6-deoxy-D-glucose. dTDP-glucose <=> dTDP-4-oxo-6-deoxy-D-glucose + H2O (R06513, EC 4.2.1.46). Catalysed by dTDP-glucose 4,6-dehydratase: rfbB (PQO03_10230), rfbB (PQO03_15105).
